A KEGG organism pathway
Organism: Brucella inopinata (Prokaryotes > Bacteria > Alphaproteobacteria > Brucella)
Projected from a reference pathway through KEGG orthologs, so not all of it need apply to this organism.

Reaction sequence 1
1. Pimeloyl-[acyl-carrier protein] => 8-Amino-7-oxononanoate. Pimeloyl-[acyl-carrier protein] + L-Alanine <=> 8-Amino-7-oxononanoate + Acyl-carrier protein + CO2 (R10124, EC 2.3.1.47). Catalysed by 8-amino-7-oxononanoate synthase: BR141012304_20319.
2. New starting compound: Pimeloyl-CoA => 8-Amino-7-oxononanoate. Pimeloyl-CoA + L-Alanine <=> 8-Amino-7-oxononanoate + CoA + CO2 (R03210, EC 2.3.1.47). Catalysed by 8-amino-7-oxononanoate synthase: BR141012304_20319.
3. 8-Amino-7-oxononanoate => 7,8-Diaminononanoate. S-Adenosyl-L-methionine + 8-Amino-7-oxononanoate <=> S-Adenosyl-4-methylthio-2-oxobutanoate + 7,8-Diaminononanoate (R03231, EC 2.6.1.62). Catalysed by adenosylmethionine---8-amino-7-oxononanoate aminotransferase: BR141012304_20317.
4. 7,8-Diaminononanoate => Dethiobiotin. ATP + 7,8-Diaminononanoate + CO2 <=> ADP + Orthophosphate + Dethiobiotin (R03182, EC 6.3.3.3). Catalysed by dethiobiotin synthetase: bioD (BR141012304_20318).
5. Dethiobiotin => Biotin. Dethiobiotin + Sulfur donor + 2 S-Adenosyl-L-methionine + 2 e- + 2 H+ <=> Biotin + 2 L-Methionine + 2 5'-Deoxyadenosine (R01078, EC 2.8.1.6). Catalysed by biotin synthase: bioB (BR141012304_20320).

Reaction sequence 2 (genes listed for only part of it)
1. Malonyl-[acyl-carrier protein] => Malonyl-[acp] methyl ester. Reaction R09543. No gene is listed for this step.
2. Malonyl-[acp] methyl ester => 3-Ketoglutaryl-[acp] methyl ester. Malonyl-[acp] methyl ester + Malonyl-[acyl-carrier protein] <=> 3-Ketoglutaryl-[acp] methyl ester + CO2 + Acyl-carrier protein (R10115, EC 2.3.1.179, 2.3.1.41). Catalysed by 3-oxoacyl-[acyl-carrier-protein] synthase I: BR141012304_10573; 3-oxoacyl-[acyl-carrier-protein] synthase II: BR141012304_10102, BR141012304_11804, BR141012304_11805.
3. 3-Ketoglutaryl-[acp] methyl ester => 3-Hydroxyglutaryl-[acp] methyl ester. 3-Ketoglutaryl-[acp] methyl ester + NADPH + H+ <=> 3-Hydroxyglutaryl-[acp] methyl ester + NADP+ (R10116, EC 1.1.1.100). Catalysed by 3-oxoacyl-[acyl-carrier protein] reductase: BR141012304_10104, BR141012304_20231, BR141012304_20582, BR141012304_20795, BR141012304_21009.
4. 3-Hydroxyglutaryl-[acp] methyl ester => Enoylglutaryl-[acp] methyl ester. 3-Hydroxyglutaryl-[acp] methyl ester <=> Enoylglutaryl-[acp] methyl ester + H2O (R10117, EC 4.2.1.59). Catalysed by 3-hydroxyacyl-[acyl-carrier-protein] dehydratase: fabZ (BR141012304_11535).
5. Enoylglutaryl-[acp] methyl ester => Glutaryl-[acp] methyl ester. Enoylglutaryl-[acp] methyl ester + NADPH + H+ <=> Glutaryl-[acp] methyl ester + NADP+ (R10118, EC 1.3.1.10). Catalysed by enoyl-[acyl-carrier protein] reductase I: BR141012304_10140, BR141012304_10574.
6. Glutaryl-[acp] methyl ester => 3-Ketopimeloyl-[acp] methyl ester. Glutaryl-[acp] methyl ester + Malonyl-[acyl-carrier protein] <=> 3-Ketopimeloyl-[acp] methyl ester + CO2 + Acyl-carrier protein (R10119, EC 2.3.1.179, 2.3.1.41). Catalysed by 3-oxoacyl-[acyl-carrier-protein] synthase I: BR141012304_10573; 3-oxoacyl-[acyl-carrier-protein] synthase II: BR141012304_10102, BR141012304_11804, BR141012304_11805.
7. 3-Ketopimeloyl-[acp] methyl ester => 3-Hydroxypimeloyl-[acp] methyl ester. 3-Ketopimeloyl-[acp] methyl ester + NADPH + H+ <=> 3-Hydroxypimeloyl-[acp] methyl ester + NADP+ (R10120, EC 1.1.1.100). Catalysed by 3-oxoacyl-[acyl-carrier protein] reductase: BR141012304_10104, BR141012304_20231, BR141012304_20582, BR141012304_20795, BR141012304_21009.
8. 3-Hydroxypimeloyl-[acp] methyl ester => Enoylpimeloyl-[acp] methyl ester. 3-Hydroxypimeloyl-[acp] methyl ester <=> Enoylpimeloyl-[acp] methyl ester + H2O (R10121, EC 4.2.1.59). Catalysed by 3-hydroxyacyl-[acyl-carrier-protein] dehydratase: fabZ.
9. Enoylpimeloyl-[acp] methyl ester => Pimeloyl-[acyl-carrier protein] methyl ester. Enoylpimeloyl-[acp] methyl ester + NADPH + H+ <=> Pimeloyl-[acyl-carrier protein] methyl ester + NADP+ (R10122, EC 1.3.1.10). Catalysed by enoyl-[acyl-carrier protein] reductase I: BR141012304_10140, BR141012304_10574.
10. Pimeloyl-[acyl-carrier protein] methyl ester => Pimeloyl-[acyl-carrier protein]. Reaction R09725. No gene is listed for this step.

Further reactions
8-Amino-7-(carboxyamino)nonanoate => Dethiobiotin. 8-Amino-7-(carboxyamino)nonanoate + ATP <=> Dethiobiotin + ADP + Orthophosphate (R12934, EC 6.3.3.3). Catalysed by dethiobiotin synthetase: bioD.
Biotin => Biotinyl-5'-AMP. ATP + Biotin <=> Diphosphate + Biotinyl-5'-AMP (R01074, EC 6.3.4.15). Catalysed by BirA family transcriptional regulator, biotin operon repressor / biotin---[acetyl-CoA-carboxylase] ligase: BR141012304_11838.
Biotinyl-5'-AMP => Holo-[carboxylase]. Biotinyl-5'-AMP + Apo-[carboxylase] <=> AMP + Holo-[carboxylase] (R05145, EC 6.3.4.15). Catalysed by BirA family transcriptional regulator, biotin operon repressor / biotin---[acetyl-CoA-carboxylase] ligase: BR141012304_11838.

This pathway is Biotin metabolism - Brucella inopinata.
KEGG pathway bio00780
Class: Metabolism > Metabolism of cofactors and vitamins

Modules complete in this genome
Biotin biosynthesis, pimeloyl-ACP/CoA => biotin (M00123)
